Pathway: Bacterial secretion system - Paludihabitans sp. MB14-C6
KEGG pathway palm03070
Organism: Paludihabitans sp. MB14-C6 (Prokaryotes > Bacteria > Clostridia > Paludihabitans)
Derived from the reference map by orthology, which does not show that the pathway is active here.
Class: Environmental Information Processing > Membrane transport

Genes
RBG61_01045: SecD/SecF family protein translocase subunit [K03072]
secF (RBG61_01050): protein translocase subunit SecF [K03074]
secE (RBG61_05420): preprotein translocase subunit SecE [K03073]
secG (RBG61_04565): preprotein translocase subunit SecG [K03075]
secY (RBG61_05730): preprotein translocase subunit SecY [K03076]
yajC (RBG61_00225): preprotein translocase subunit YajC [K03210]
RBG61_07170: YidC/Oxa1 family membrane protein insertase [K03217]
secA (RBG61_01025): preprotein translocase subunit SecA [K03070; EC 7.4.2.8]
ftsY (RBG61_03165): signal recognition particle-docking protein FtsY [K03110]
ffh (RBG61_09815): signal recognition particle protein [K03106; EC 3.6.5.4]
RBG61_11885: type IV secretory system conjugative DNA transfer family protein [K03205; EC 7.4.2.8]
RBG61_13010: type IV secretory system conjugative DNA transfer family protein [K03205; EC 7.4.2.8]
